# Fatty acid biosynthesis - Gilvimarinus sp. DA14
KEGG pathway gil00061
Organism: Gilvimarinus sp. DA14 (Prokaryotes > Bacteria > other Gammaproteobacteria > Gilvimarinus)
The steps and any description are KEGG's general ones. This genome's genes are matched to them by orthology.
Only part of this genome's gene assignments is listed here.
Class: Metabolism > Lipid metabolism

## Fatty acid biosynthesis, elongation (module M00083, complete in this genome)
(1) Acetyl-[acyl-carrier protein] + Malonyl-[acyl-carrier protein] => Acetoacetyl-[acp]. Acetyl-[acyl-carrier protein] + Malonyl-[acyl-carrier protein] <=> Acetoacetyl-[acp] + CO2 + Acyl-carrier protein (R04355, EC 2.3.1.179). Catalysed by 3-oxoacyl-[acyl-carrier-protein] synthase II: NHM04_14885, NHM04_14890.
(2) Acetoacetyl-[acp] <=> (3R)-3-Hydroxybutanoyl-[acyl-carrier protein]. (3R)-3-Hydroxybutanoyl-[acyl-carrier protein] + NADP+ <=> Acetoacetyl-[acp] + NADPH + H+ (R04533, EC 1.1.1.100). Catalysed by 3-oxoacyl-[acyl-carrier protein] reductase: NHM04_00380.
(3) (3R)-3-Hydroxybutanoyl-[acyl-carrier protein] <=> But-2-enoyl-[acyl-carrier protein]. (3R)-3-Hydroxybutanoyl-[acyl-carrier protein] <=> But-2-enoyl-[acyl-carrier protein] + H2O (R04428, EC 4.2.1.59). Catalysed by 3-hydroxyacyl-[acyl-carrier protein] dehydratase / trans-2-decenoyl-[acyl-carrier protein] isomerase: fabA (NHM04_14035); 3-hydroxyacyl-[acyl-carrier-protein] dehydratase: fabZ (NHM04_01555).
(4) But-2-enoyl-[acyl-carrier protein] <=> Butyryl-[acp]. Butyryl-[acp] + NAD+ <=> But-2-enoyl-[acyl-carrier protein] + NADH + H+ (R04429, EC 1.3.1.9). Catalysed by enoyl-[acyl-carrier protein] reductase / trans-2-enoyl-CoA reductase (NAD+): NHM04_05165.
(5) Butyryl-[acp] + Malonyl-[acyl-carrier protein] => 3-Oxohexanoyl-[acp]. Butyryl-[acp] + Malonyl-[acyl-carrier protein] <=> 3-Oxohexanoyl-[acp] + CO2 + Acyl-carrier protein (R04952, EC 2.3.1.179). Catalysed by 3-oxoacyl-[acyl-carrier-protein] synthase II: NHM04_14885, NHM04_14890.
(6) 3-Oxohexanoyl-[acp] <=> (3R)-3-Hydroxyhexanoyl-[acyl-carrier protein]. (3R)-3-Hydroxyhexanoyl-[acyl-carrier protein] + NADP+ <=> 3-Oxohexanoyl-[acp] + NADPH + H+ (R04953, EC 1.1.1.100). Catalysed by 3-oxoacyl-[acyl-carrier protein] reductase: NHM04_00380.
(7) (3R)-3-Hydroxyhexanoyl-[acyl-carrier protein] <=> trans-Hex-2-enoyl-[acp]. (3R)-3-Hydroxyhexanoyl-[acyl-carrier protein] <=> trans-Hex-2-enoyl-[acp] + H2O (R04954, EC 4.2.1.59). Catalysed by 3-hydroxyacyl-[acyl-carrier protein] dehydratase / trans-2-decenoyl-[acyl-carrier protein] isomerase: fabA; 3-hydroxyacyl-[acyl-carrier-protein] dehydratase: fabZ.
(8) trans-Hex-2-enoyl-[acp] <=> Hexanoyl-[acp]. Hexanoyl-[acp] + NAD+ <=> trans-Hex-2-enoyl-[acp] + NADH + H+ (R04955, EC 1.3.1.9). Catalysed by enoyl-[acyl-carrier protein] reductase / trans-2-enoyl-CoA reductase (NAD+): NHM04_05165.
(9) Hexanoyl-[acp] + Malonyl-[acyl-carrier protein] => 3-Oxooctanoyl-[acp]. Hexanoyl-[acp] + Malonyl-[acyl-carrier protein] <=> 3-Oxooctanoyl-[acp] + CO2 + Acyl-carrier protein (R04957, EC 2.3.1.179). Catalysed by 3-oxoacyl-[acyl-carrier-protein] synthase II: NHM04_14885, NHM04_14890.
(10) 3-Oxooctanoyl-[acp] <=> (3R)-3-Hydroxyoctanoyl-[acyl-carrier protein]. (3R)-3-Hydroxyoctanoyl-[acyl-carrier protein] + NADP+ <=> 3-Oxooctanoyl-[acp] + NADPH + H+ (R04536, EC 1.1.1.100). Catalysed by 3-oxoacyl-[acyl-carrier protein] reductase: NHM04_00380.
(11) (3R)-3-Hydroxyoctanoyl-[acyl-carrier protein] <=> trans-Oct-2-enoyl-[acp]. (3R)-3-Hydroxyoctanoyl-[acyl-carrier protein] <=> trans-Oct-2-enoyl-[acp] + H2O (R04537, EC 4.2.1.59). Catalysed by 3-hydroxyacyl-[acyl-carrier protein] dehydratase / trans-2-decenoyl-[acyl-carrier protein] isomerase: fabA; 3-hydroxyacyl-[acyl-carrier-protein] dehydratase: fabZ.
(12) trans-Oct-2-enoyl-[acp] <=> Octanoyl-[acp]. Octanoyl-[acp] + NAD+ <=> trans-Oct-2-enoyl-[acp] + NADH + H+ (R04958, EC 1.3.1.9). Catalysed by enoyl-[acyl-carrier protein] reductase / trans-2-enoyl-CoA reductase (NAD+): NHM04_05165.
(13) Octanoyl-[acp] + Malonyl-[acyl-carrier protein] => 3-Oxodecanoyl-[acp]. Octanoyl-[acp] + Malonyl-[acyl-carrier protein] <=> 3-Oxodecanoyl-[acp] + CO2 + Acyl-carrier protein (R04960, EC 2.3.1.179). Catalysed by 3-oxoacyl-[acyl-carrier-protein] synthase II: NHM04_14885, NHM04_14890.
(14) 3-Oxodecanoyl-[acp] <=> (3R)-3-Hydroxydecanoyl-[acyl-carrier protein]. (3R)-3-Hydroxydecanoyl-[acyl-carrier protein] + NADP+ <=> 3-Oxodecanoyl-[acp] + NADPH (R04534, EC 1.1.1.100). Catalysed by 3-oxoacyl-[acyl-carrier protein] reductase: NHM04_00380.
(15) (3R)-3-Hydroxydecanoyl-[acyl-carrier protein] <=> trans-Dec-2-enoyl-[acp]. (3R)-3-Hydroxydecanoyl-[acyl-carrier protein] <=> trans-Dec-2-enoyl-[acp] + H2O (R04535, EC 4.2.1.59). Catalysed by 3-hydroxyacyl-[acyl-carrier protein] dehydratase / trans-2-decenoyl-[acyl-carrier protein] isomerase: fabA; 3-hydroxyacyl-[acyl-carrier-protein] dehydratase: fabZ.
(16) trans-Dec-2-enoyl-[acp] <=> Decanoyl-[acp]. Decanoyl-[acp] + NAD+ <=> trans-Dec-2-enoyl-[acp] + NADH + H+ (R04961, EC 1.3.1.9). Catalysed by enoyl-[acyl-carrier protein] reductase / trans-2-enoyl-CoA reductase (NAD+): NHM04_05165.
(17) Decanoyl-[acp] + Malonyl-[acyl-carrier protein] => 3-Oxododecanoyl-[acp]. Decanoyl-[acp] + Malonyl-[acyl-carrier protein] <=> 3-Oxododecanoyl-[acp] + CO2 + Acyl-carrier protein (R04963, EC 2.3.1.179). Catalysed by 3-oxoacyl-[acyl-carrier-protein] synthase II: NHM04_14885, NHM04_14890.
(18) 3-Oxododecanoyl-[acp] <=> (3R)-3-Hydroxydodecanoyl-[acyl-carrier protein]. (3R)-3-Hydroxydodecanoyl-[acyl-carrier protein] + NADP+ <=> 3-Oxododecanoyl-[acp] + NADPH + H+ (R04964, EC 1.1.1.100). Catalysed by 3-oxoacyl-[acyl-carrier protein] reductase: NHM04_00380.
(19) (3R)-3-Hydroxydodecanoyl-[acyl-carrier protein] <=> trans-Dodec-2-enoyl-[acp]. (3R)-3-Hydroxydodecanoyl-[acyl-carrier protein] <=> trans-Dodec-2-enoyl-[acp] + H2O (R04965, EC 4.2.1.59). Catalysed by 3-hydroxyacyl-[acyl-carrier protein] dehydratase / trans-2-decenoyl-[acyl-carrier protein] isomerase: fabA; 3-hydroxyacyl-[acyl-carrier-protein] dehydratase: fabZ.
(20) trans-Dodec-2-enoyl-[acp] <=> Dodecanoyl-[acyl-carrier protein]. Dodecanoyl-[acyl-carrier protein] + NAD+ <=> trans-Dodec-2-enoyl-[acp] + NADH + H+ (R04724, EC 1.3.1.9). Catalysed by enoyl-[acyl-carrier protein] reductase / trans-2-enoyl-CoA reductase (NAD+): NHM04_05165.
(21) Dodecanoyl-[acyl-carrier protein] + Malonyl-[acyl-carrier protein] => 3-Oxotetradecanoyl-[acp]. Dodecanoyl-[acyl-carrier protein] + Malonyl-[acyl-carrier protein] <=> 3-Oxotetradecanoyl-[acp] + CO2 + Acyl-carrier protein (R04726, EC 2.3.1.179). Catalysed by 3-oxoacyl-[acyl-carrier-protein] synthase II: NHM04_14885, NHM04_14890.
(22) 3-Oxotetradecanoyl-[acp] <=> (3R)-3-Hydroxytetradecanoyl-[acyl-carrier protein]. (3R)-3-Hydroxytetradecanoyl-[acyl-carrier protein] + NADP+ <=> 3-Oxotetradecanoyl-[acp] + NADPH + H+ (R04566, EC 1.1.1.100). Catalysed by 3-oxoacyl-[acyl-carrier protein] reductase: NHM04_00380.
(23) (3R)-3-Hydroxytetradecanoyl-[acyl-carrier protein] <=> trans-Tetradec-2-enoyl-[acp]. (3R)-3-Hydroxytetradecanoyl-[acyl-carrier protein] <=> trans-Tetradec-2-enoyl-[acp] + H2O (R04568, EC 4.2.1.59). Catalysed by 3-hydroxyacyl-[acyl-carrier protein] dehydratase / trans-2-decenoyl-[acyl-carrier protein] isomerase: fabA; 3-hydroxyacyl-[acyl-carrier-protein] dehydratase: fabZ.
(24) trans-Tetradec-2-enoyl-[acp] <=> Tetradecanoyl-[acp]. Tetradecanoyl-[acp] + NAD+ <=> trans-Tetradec-2-enoyl-[acp] + NADH + H+ (R04966, EC 1.3.1.9). Catalysed by enoyl-[acyl-carrier protein] reductase / trans-2-enoyl-CoA reductase (NAD+): NHM04_05165.
(25) Tetradecanoyl-[acp] + Malonyl-[acyl-carrier protein] => 3-Oxohexadecanoyl-[acp]. Tetradecanoyl-[acp] + Malonyl-[acyl-carrier protein] <=> 3-Oxohexadecanoyl-[acp] + CO2 + Acyl-carrier protein (R04968, EC 2.3.1.179). Catalysed by 3-oxoacyl-[acyl-carrier-protein] synthase II: NHM04_14885, NHM04_14890.
(26) 3-Oxohexadecanoyl-[acp] <=> (3R)-3-Hydroxypalmitoyl-[acyl-carrier protein]. (3R)-3-Hydroxypalmitoyl-[acyl-carrier protein] + NADP+ <=> 3-Oxohexadecanoyl-[acp] + NADPH + H+ (R04543, EC 1.1.1.100). Catalysed by 3-oxoacyl-[acyl-carrier protein] reductase: NHM04_00380.
(27) (3R)-3-Hydroxypalmitoyl-[acyl-carrier protein] <=> trans-Hexadec-2-enoyl-[acp]. (3R)-3-Hydroxypalmitoyl-[acyl-carrier protein] <=> trans-Hexadec-2-enoyl-[acp] + H2O (R04544, EC 4.2.1.59). Catalysed by 3-hydroxyacyl-[acyl-carrier protein] dehydratase / trans-2-decenoyl-[acyl-carrier protein] isomerase: fabA; 3-hydroxyacyl-[acyl-carrier-protein] dehydratase: fabZ.
(28) trans-Hexadec-2-enoyl-[acp] <=> Hexadecanoyl-[acp]. Hexadecanoyl-[acp] + NAD+ <=> trans-Hexadec-2-enoyl-[acp] + NADH + H+ (R04969, EC 1.3.1.9). Catalysed by enoyl-[acyl-carrier protein] reductase / trans-2-enoyl-CoA reductase (NAD+): NHM04_05165.

## Fatty acid biosynthesis, initiation (module M00082, partly present)
(1) Acetyl-CoA <=> Malonyl-CoA. ATP + Acetyl-CoA + HCO3- <=> ADP + Orthophosphate + Malonyl-CoA (R00742, EC 6.4.1.2). Catalysed by acetyl-CoA carboxylase, biotin carboxylase subunit: accC (NHM04_06840); acetyl-CoA carboxylase carboxyl transferase subunit alpha: accA (NHM04_03665); acetyl-CoA carboxylase carboxyl transferase subunit beta: accD (NHM04_04060); acetyl-CoA carboxylase biotin carboxyl carrier protein: accB (NHM04_06835).
(2) Malonyl-CoA => Malonyl-[acyl-carrier protein]. Malonyl-CoA + Acyl-carrier protein <=> CoA + Malonyl-[acyl-carrier protein] (R01626, EC 2.3.1.39). Catalysed by [acyl-carrier-protein] S-malonyltransferase: fabD (NHM04_01780).
(3) From the substrate of step 1: Acetyl-CoA => Acetyl-[acyl-carrier protein]. Reaction R01624.
(4) Acetyl-[acyl-carrier protein] + Malonyl-[acyl-carrier protein] => Acetoacetyl-[acp]. Reaction R04355 (NHM04_14885, NHM04_14890), as in step 1 of module M00083.

## Further reactions
  Hexadecanoic acid => Palmitoyl-CoA. ATP + Hexadecanoic acid + CoA <=> AMP + Palmitoyl-CoA + Diphosphate (R01280, EC 6.2.1.3). Catalysed by long-chain-fatty-acid---CoA ligase: NHM04_17045.
  Acyl-[acyl-carrier protein] + Malonyl-[acyl-carrier protein] => 3-Oxoacyl-[acyl-carrier protein]. Acyl-[acyl-carrier protein] + Malonyl-[acyl-carrier protein] <=> 3-Oxoacyl-[acyl-carrier protein] + CO2 + Acyl-carrier protein (R02768, EC 2.3.1.179). Catalysed by 3-oxoacyl-[acyl-carrier-protein] synthase II: NHM04_14885, NHM04_14890.
  3-Oxoacyl-[acyl-carrier protein] <=> (3R)-3-Hydroxyacyl-[acyl-carrier protein]. (3R)-3-Hydroxyacyl-[acyl-carrier protein] + NADP+ <=> 3-Oxoacyl-[acyl-carrier protein] + NADPH + H+ (R02767, EC 1.1.1.100). Catalysed by 3-oxoacyl-[acyl-carrier protein] reductase: NHM04_00380.
  (3R)-3-Hydroxyacyl-[acyl-carrier protein] <=> trans-2,3-Dehydroacyl-[acyl-carrier protein]. (3R)-3-Hydroxyacyl-[acyl-carrier protein] <=> trans-2,3-Dehydroacyl-[acyl-carrier protein] + H2O (R10208, EC 4.2.1.59). Catalysed by 3-hydroxyacyl-[acyl-carrier protein] dehydratase / trans-2-decenoyl-[acyl-carrier protein] isomerase: fabA; 3-hydroxyacyl-[acyl-carrier-protein] dehydratase: fabZ.
  trans-2,3-Dehydroacyl-[acyl-carrier protein] <=> Acyl-[acyl-carrier protein]. Acyl-[acyl-carrier protein] + NAD+ <=> trans-2,3-Dehydroacyl-[acyl-carrier protein] + NADH + H+ (R01403, EC 1.3.1.9). Catalysed by enoyl-[acyl-carrier protein] reductase / trans-2-enoyl-CoA reductase (NAD+): NHM04_05165.
  Hexadecanoyl-[acp] + Malonyl-[acyl-carrier protein] => 3-Oxostearoyl-[acp]. Hexadecanoyl-[acp] + Malonyl-[acyl-carrier protein] <=> 3-Oxostearoyl-[acp] + Acyl-carrier protein + CO2 (R07762, EC 2.3.1.179). Catalysed by 3-oxoacyl-[acyl-carrier-protein] synthase II: NHM04_14885, NHM04_14890.
  3-Oxostearoyl-[acp] <=> (3R)-3-Hydroxyoctadecanoyl-[acyl-carrier protein]. 3-Oxostearoyl-[acp] + NADPH + H+ <=> (3R)-3-Hydroxyoctadecanoyl-[acyl-carrier protein] + NADP+ (R07763, EC 1.1.1.100). Catalysed by 3-oxoacyl-[acyl-carrier protein] reductase: NHM04_00380.
  (3R)-3-Hydroxyoctadecanoyl-[acyl-carrier protein] <=> (2E)-Octadecenoyl-[acp]. (3R)-3-Hydroxyoctadecanoyl-[acyl-carrier protein] <=> (2E)-Octadecenoyl-[acp] + H2O (R07764, EC 2.3.1.-, 4.2.1.-). Catalysed by 3-hydroxyacyl-[acyl-carrier-protein] dehydratase: fabZ.
  trans-Dec-2-enoyl-[acp] <=> cis-Dec-3-enoyl-[acp] (R07639, EC 5.3.3.14). Catalysed by 3-hydroxyacyl-[acyl-carrier protein] dehydratase / trans-2-decenoyl-[acyl-carrier protein] isomerase: fabA.
  Long-chain fatty acid => Long-chain acyl-CoA. ATP + Long-chain fatty acid + CoA <=> AMP + Diphosphate + Long-chain acyl-CoA (R00390, EC 6.2.1.3). Catalysed by long-chain-fatty-acid---CoA ligase: NHM04_17045.

## Modules complete in this genome
  beta-Oxidation, acyl-CoA synthesis (M00086)
  Fatty acid biosynthesis, elongation (M00083)
